Organism: Streptococcus suis. Proteins placed by automatic annotation (unreviewed entries).

Sub-pathway: L-seryl-tRNA(Sec) from L-serine and tRNA(Sec)
Step 1 of 1: serine--tRNA ligase (EC 6.1.1.11). Genes: serS (ERS132536_00499, Q5IRB8)
  tRNA(Ser) + L-serine + ATP = L-seryl-tRNA(Ser) + AMP + diphosphate + H(+) [RHEA:12292]
  tRNA(Sec) + L-serine + ATP = L-seryl-tRNA(Sec) + AMP + diphosphate + H(+) [RHEA:42580]

Pathway: selenocysteinyl-tRNA(Sec) biosynthesis (aminoacyl-trna biosynthesis) in Streptococcus suis.
